One subsystem of EMBL GEMs Nocardia puris NBRC 108233, a genome-scale metabolic model of Nocardia puris NBRC 108233: 4 reactions and 1 gene.
The model file names no subsystems; reactions are grouped by the subsystem or pathway that their identifiers have in BiGG, VMH, KEGG or MetaCyc, so a group may be only a fragment of its pathway.

1. DCPDPS
   Farnesyl diphosphate + 7 Isopentenyl diphosphate => 7 Diphosphate + (E,E,E,E,E,E,E,Z,Z) Decaprenyl diphosphate  (cytosol)

2. UDPDPS2
   Isopentenyl diphosphate + (E,E,E,E,E,E,E,Z,Z) Decaprenyl diphosphate => Diphosphate + Undecaprenyl diphosphate  (cytosol)
   Genes: WP_067511943.1

3. Decaprenyl synthase, EC 2.5.1.91
   Farnesyl diphosphate + 7 Isopentenyl diphosphate => 7 Diphosphate + All trans Decaprenyl diphosphate  (cytosol)

4. Undecaprenyl-diphosphate synthase
   Isopentenyl diphosphate + All trans Decaprenyl diphosphate => Diphosphate + Undecaprenyl diphosphate  (cytosol)
   Genes: WP_067511943.1

Subsystem: Polyprenyl Metabolism